Quorum sensing - Thermaerobacter sp. FW80
KEGG pathway thef02024
Organism: Thermaerobacter sp. FW80 (Prokaryotes > Bacteria > Clostridia > Thermaerobacter)
Projected from a reference pathway through KEGG orthologs, so not all of it need apply to this organism.
Class: Cellular Processes > Cellular community - prokaryotes

Quorum sensing (QS) is a regulatory system that allows bacteria to share information about cell density and adjust gene expression accordingly. All QS bacteria produce and release chemical signal molecules called autoinducers (AIs) that increase in concentration as a function of cell density. The most commonly studied AIs belong to one of the following three categories: acylated homoserine lactones, also referred to as AI-1, used by Gram-negative bacteria; peptide signals, used by Gram-positive bacteria; and AI-2, used by both Gram-negative and Gram-positive bacteria. QS can be divided into at least 4 steps: production of AIs by the bacterial cell; release of AIs, either actively or passively, into the surrounding environment; recognition of AIs by specific receptors; and leading to changes in gene regulation once they exceed a threshold concentration. The processes controlled by QS include virulence, competence, conjugation, antibiotic production, motility, sporulation, and biofilm formation.

Genes
  E1B22_03605: ABC transporter substrate-binding protein [K01999]
  E1B22_03600: branched-chain amino acid ABC transporter permease [K01997]
  E1B22_03595: branched-chain amino acid ABC transporter permease [K01998]
  E1B22_03590: ABC transporter ATP-binding protein [K01995]
  E1B22_06540: ABC transporter ATP-binding protein [K01995]
  E1B22_03585: ABC transporter ATP-binding protein [K01996]
  E1B22_06545: ABC transporter ATP-binding protein [K01996]
  E1B22_06035: long-chain fatty acid--CoA ligase [K01897; EC 6.2.1.3]
  E1B22_10310: long-chain fatty acid--CoA ligase [K01897; EC 6.2.1.3]
  E1B22_11190: long-chain fatty acid--CoA ligase [K01897; EC 6.2.1.3]
  E1B22_03445: Crp/Fnr family transcriptional regulator [K10914]
  E1B22_11130: Crp/Fnr family transcriptional regulator [K10914]
  ribD (E1B22_10725): bifunctional diaminohydroxyphosphoribosylaminopyrimidine deaminase/5-amino-6-(5-phosphoribosylamino)uracil reductase RibD [K11752; EC 3.5.4.26, 1.1.1.193]
  E1B22_05035: peptide ABC transporter substrate-binding protein [K15580]
  E1B22_12035: peptide ABC transporter substrate-binding protein [K15580]
  E1B22_05040: ABC transporter permease [K15581]
  E1B22_12030: ABC transporter permease [K15581]
  E1B22_05045: ABC transporter permease [K15582]
  E1B22_05050: ABC transporter ATP-binding protein [K15583]
  E1B22_12020: ABC transporter ATP-binding protein [K10823, K15583]
  E1B22_05055: ABC transporter ATP-binding protein [K10823]
  E1B22_05125: ABC transporter substrate-binding protein [K02035]
  E1B22_07775: ABC transporter substrate-binding protein [K02035]
  E1B22_08505: ABC transporter substrate-binding protein [K02035]
  E1B22_10980: ABC transporter substrate-binding protein [K02035]
  E1B22_07325: ABC transporter permease [K02033]
  E1B22_07780: ABC transporter permease [K02033]
  E1B22_10990: ABC transporter permease [K02033]
  E1B22_07330: ABC transporter permease [K02034]
  E1B22_07785: ABC transporter permease [K02034]
  E1B22_10995: ABC transporter permease [K02034]
  E1B22_05025: ABC transporter ATP-binding protein [K02031]
  E1B22_11010: ABC transporter ATP-binding protein [K02031]
  E1B22_05030: ABC transporter ATP-binding protein [K02032]
  E1B22_11015: dipeptide ABC transporter ATP-binding protein [K02032]
  E1B22_03650: membrane protein insertase YidC [K03217]
  E1B22_07135: peptidase S8 [K14645; EC 3.4.21.-]
  secE (E1B22_03305): preprotein translocase subunit SecE [K03073]
  secG (E1B22_02945): preprotein translocase subunit SecG [K03075]
  secY (E1B22_03140): preprotein translocase subunit SecY [K03076]
  yajC (E1B22_07920): preprotein translocase subunit YajC [K03210]
  secA (E1B22_04585): preprotein translocase subunit SecA [K03070; EC 7.4.2.8]
  ftsY (E1B22_08440): signal recognition particle-docking protein FtsY [K03110]
  E1B22_08450: signal recognition particle protein [K03106; EC 3.6.5.4]
  E1B22_09695: response regulator transcription factor [K07692]
  spo0A (E1B22_09455): sporulation transcription factor Spo0A [K07699]

Compounds on the reference map, across all species
Oxygen; Orthophosphate; Sulfate; Succinate semialdehyde; 4-Aminobutanoate; L-Noradrenaline; L-Adrenaline; L-Fucose; N-Butyryl-L-homoserine lactone; N-(3-Oxooctanoyl)homoserine lactone; N-Heptanoylhomoserine lactone; N-(3-Hydroxy-7-cis-tetradecenoyl)homoserine lactone; 2-Heptyl-3-hydroxy-quinolone; AI-2; 3',5'-Cyclic diGMP; CAI-1; N-Acyl-L-homoserine lactone; cis-11-Methyl-2-dodecenoic acid; 2-Heptyl-4(1H)-quinolone; N-(4-Coumaroyl)-L-homoserine lactone; (4S)-4-Hydroxy-5-phosphooxypentane-2,3-dione; N-(3-Hydroxybutanoyl)-L-homoserine lactone; N-Hexanoyl-L-homoserine lactone; N-(3-Oxohexanoyl)-L-homoserine lactone; N-Octanoyl-L-homoserine lactone; N-3-Hydroxyoctanoyl-L-homoserine lactone; N-3-Oxo-dodecanoyl-L-homoserine lactone; cis-2-Dodecenoic acid; AIP-1; CSP; CSP; Blp; SHP2; SHP3; cCF10; iCF10; cAD1; iAD1; ComX pheromone; PhrA pentapeptide; PhrC pentapeptide; PhrE pentapeptide; PhrF pentapeptide; PhrG pentapeptide; PhrH pentapeptide; PhrK pentapeptide; NprX peptide; PapR peptide; AIP-2; AIP-3; AIP-4; AgrD peptide; AgrD1 peptide; GBAP; R-THMF

Related pathways
  Flagellar assembly
